DNA replication in Pangasianodon hypophthalmus

Class: Genetic information processing. Proteins placed by automatic annotation (unreviewed entries).

Member: ribonucleoside-diphosphate reductase (EC 1.17.4.1). Genes: PHYPO_G00060320 (A0A5N5M0X5)
  a 2'-deoxyribonucleoside 5'-diphosphate + [thioredoxin]-disulfide + H2O = a ribonucleoside 5'-diphosphate + [thioredoxin]-dithiol [RHEA:23252]
